A KEGG organism pathway
Organism: Labrys sp. KNU-23 (Prokaryotes > Bacteria > Alphaproteobacteria > Labrys)
Derived from the reference map by orthology, which does not show that the pathway is active here.

Reactions:
- Palmitoyl-CoA => Hexadecanoic acid. Palmitoyl-CoA + H2O <=> CoA + Hexadecanoic acid (R01274, EC 3.1.2.2, 3.1.2.20, 3.1.2.-). Catalysed by acyl-CoA thioesterase I: FZC33_26020; acyl-CoA thioesterase II: tesB (FZC33_16870).

Name of this pathway: Biosynthesis of unsaturated fatty acids - Labrys sp. KNU-23
KEGG pathway lne01040
Class: Metabolism > Lipid metabolism
